# MAPK signaling pathway - Thunnus thynnus (Atlantic bluefin tuna)
KEGG pathway tty04010
Organism: Thunnus thynnus (Atlantic bluefin tuna) (Eukaryotes > Animals > Fishes > other Teleostei)
The steps and any description are KEGG's general ones. This genome's genes are matched to them by orthology.
Class: Environmental Information Processing > Signal transduction

Interactions and regulation (reference wiring, genes placed by orthology):
* 3',5'-Cyclic AMP activates rapgef2b and prkacaa group (prkacaa, prkacab, prkacba, prkacbb).
* rapgef2b activates kras group (kras, rras2, rras, mrasa, 137182813 [HRAS], zgc:55558).
* kras group activates braf, raf1a and araf.
* araf activates map2k1 and map2k2a by phosphorylation.
* map2k2a phosphorylates mapk3/mapk1.
* mapk3/mapk1 binds lamtor3.
* mapk3/mapk1 phosphorylates stmn1b/stmn1a, pla2g4ab/137201132 [PLA2G4], mknk2b/mknk1, rps6ka3b group (rps6ka3b, rps6ka2, rps6kal, rps6ka1), elk1, elk4 and the complex of myca + max/137199603 [MAX].
* lamtor3 binds map2k1 and map2k2a.
* map2k1 phosphorylates mapk3/mapk1.
* rps6ka3b group phosphorylates atf4b/atf4a.
* mknk2b/mknk1 phosphorylates atf4b/atf4a.
* raf1a phosphorylates map2k1 and map2k2a.
* braf phosphorylates map2k1 and map2k2a.
* prkacaa group phosphorylates 137181250 [RAP1A]/137175489 [RAP1B].
* 137181250 [RAP1A]/137175489 [RAP1B] activates braf.
* Diacylglycerol activates prkcaa group (prkcaa, prkcab, prkcbb, prkcg, 137179987 [PRKCB]) and prkacaa group.
* prkcaa group phosphorylates kras group and raf1a.
* cacna1aa group (cacna1aa, cacna1bb, cacna1ba, cacna1c, cacna1da, cacna1db, cacna1ea, cacna1fa, cacna1fb, cacna1g, cacna1ha, cacna1ia, cacna2d1a, cacna2d2a, cacna2d4a, cacng1b, cacng3b, cacng3a, cacng5b, cacng6b, cacng7a, cacng8b, 137194286 [CACNA1E], 137180151 [CACNA1I], 137184463 [CACNA1S], 137182950 [CACNA2D1], 137181487 [CACNA2D2], 137181511 [CACNA2D3], 137184579 [CACNA2D3], 137183651 [CACNA2D4], 137175736 [CACNG1], 137175707 [CACNG5], 137191304 [CACNG7], 137198290 [CACNG8]) is linked to rasgrf1 group (rasgrf1, rasgrf2a, 137184840 [RASGRF1], 137199480 [RASGRF2]) and rasgrp4 group (rasgrp4, rasgrp3, 137199363 [RASGRP1], 137174103 [RASGRP2]) via Calcium cation.
* rasgrp4 group activates kras group.
* rasgrf1 group activates kras group.
* egf group (egf, tgfa, fgf1a, fgf2, fgf5, fgf10a, fgf10b, fgf8b, fgf7, fgf3, fgf4, fgf22, fgf20b, fgf16, fgf18a, fgf24, fgf17, fgf9, fgf8a, fgf19, fgf21, fgf23, ngfb, ngfa, bdnf, ntf3, insb, igf1, igf3, igf2b, pdgfab, pdgfba, pdgfd, pdgfc, kitlga, vegfab, vegfaa, pgfb, vegfc, vegfd, hgfa, hgfb, angpt4, angpt1, angpt2a, angpt2b, efna1b, efna3b, efna1a, efna3a, efna5b, efna2a, gdnfa, gdnfb, 137200339 [EREG], 137195836 [FGF1], 137175513 [FGF], 137180530 [FGF], 137182693 [FGF], 137188709 [FGF], 137182692 [FGF23], 137195030 [INS], 137195041 [INS], 137180105 [PDGFA], 137175780 [KITLG], 137177267 [VEGFC_D], 137170410 [EFNA], 137187220 [EFNA], si:dkey-246i14.3, 137194451 [NRTN], 137193972 [ARTN]) activates egfra group (egfra, erbb2, erbb3a, erbb3b, fgfr1b, fgfr1a, fgfr2, fgfr3, fgfr4, ngfrb, nradd, ngfra, ntrk1, ntrk2b, ntrk2a, insrb, insra, igf1ra, igf1rb, pdgfra, pdgfrb, csf1ra, kitb, kita, flt1, kdrl, flt4, kdr, met, epha2a, epha2b, ret, 137173427 [EGFR], 137192539 [ERBB4], 137196227 [PDGFRB]).
* gna12a group (gna12a, gng12b, gng12a, 137180579 [GNG12]) activates rasa2.
* rasa2 inhibits kras group.
* sos2/137180451 [SOS] binds grb2b.
* sos2/137180451 [SOS] activates kras group.
* grb2b binds egfra group.
* nf1a inhibits kras group.
* rasa1a inhibits kras group.
* ptpn5 group (ptpn5, dusp3a, 137185183 [PTPN7], 137168466 [DUSP3]) inhibits mapk3/mapk1 by dephosphorylation.
* dusp1 group (dusp1, dusp4, dusp16, dusp5, dusp7, dusp8a, dusp2, dusp6, dusp10, 137184739 [DUSP2S], si:ch211-195b15.8) inhibits mapk3/mapk1 by dephosphorylation.
* hspa1b group (hspa1b, hspa8b, hsc70, 137167927 [HSPA1_6_8], 137195142 [HSPA1_6_8], 137200945 [HSPA1_6_8]) inhibits mapk10 group (mapk10, mapk8b, mapk9, mapk8a).
* mapk10 group binds mapk8ip3 and crkl/crk/137196009 [CRK].
* mapk10 group phosphorylates jun group (jun, fosab, fosaa, 137193829 [JUN], 137169487 [FOS]), elk1 and tp53.
* mapk10 group inhibits nfatc1/137191848 [NFATC1] and nfatc3b/nfatc3a by phosphorylation.
* ppp3ccb group (ppp3ccb, ppp3cca, ppp3ca, ppp3r1b, ppp3r1a, 137175080 [PPP3C], 137189031 [PPP3C]) dephosphorylates nfatc1/137191848 [NFATC1] and nfatc3b/nfatc3a.
* The complex of elk4 + elk1 induces expression of fosab/fosaa/137169487 [FOS].
* rac1a group (rac1a, cdc42, cdc42l, rac2, rac3a, rac3b, 137168445 [RAC1], 137184836 [CDC42], 137198316 [CDC42]) activates pak1/pak2b/137199446 [PAK2].
* pak1/pak2b/137199446 [PAK2] phosphorylates map3k2/map3k22/map3k3.
* map3k9/map3k10/map3k21 phosphorylates map2k7.
* map2k7 binds mapk8ip3.
* map2k7 phosphorylates mapk10 group.
* ppm1na/ppm1aa inhibits map2k6/137201266 [MAP2K6], map2k7 and map2k4b/137168535 [MAP2K4] by dephosphorylation.
* map2k4b/137168535 [MAP2K4] binds mapk8ip3, crkl/crk/137196009 [CRK], flna and 137174807 [ARRB]/137196127 [ARRB].
* map2k4b/137168535 [MAP2K4] phosphorylates mapk10 group.
* map2k6/137201266 [MAP2K6] phosphorylates mapk11 group (mapk11, mapk12b, mapk14b, mapk12a, mapk13, mapk14a, zgc:171775).
* mapk11 group phosphorylates atf2, elk1, tp53, elk4, ddit3, max/137199603 [MAX], mef2cb/137170897 [MEF2C], mapkapk5, mapkapk2a group (mapkapk2a, mapkapk3, 137184674 [MAPKAPK2], 137181613 [MAPKAPK3]), rps6ka5/rps6ka4 and cdc25b.
* rps6ka5/rps6ka4 phosphorylates atf4b/atf4a.
* mapkapk2a group phosphorylates hspb1/137170755 [HSPB1] and atf4b/atf4a.
* mapkapk5 phosphorylates hspb1/137170755 [HSPB1].
* mapk8ip2/137169533 [MAPK8IP1]/137182480 [MAPK8IP1] binds mapk10 group, map2k7 and 137174106 [MAP3K11].
* 137174106 [MAP3K11] binds mapk8ip3.
* 137174106 [MAP3K11] phosphorylates map2k7.
* dusp4 group (dusp4, dusp16, dusp5, dusp7, dusp8a, dusp2, dusp10, 137184739 [DUSP2S], si:ch211-195b15.8) inhibits mapk10 group and mapk11 group by dephosphorylation.
* mecom inhibits mapk10 group.
* tgfb1a group (tgfb1a, tgfb5, tgfb2, tgfb3, 137168848 [TGFB3]) activates tgfbr1b/137193257 [TGFBR2]/137198714 [TGFBR2].
* tgfbr1b/137193257 [TGFBR2]/137198714 [TGFBR2] activates daxx.
* daxx activates map3k5/si:ch211-1i11.3.
* map3k5/si:ch211-1i11.3 phosphorylates map2k6/137201266 [MAP2K6].
* tradd activates 137170614 [TRAF2]/137191330 [TRAF2].
* tradd indirectly activates casp3a.
* casp3a activates 137180940 [STK4] and pak1/pak2b/137199446 [PAK2].
* 137170614 [TRAF2]/137191330 [TRAF2] activates map4k2, map3k5/si:ch211-1i11.3 and tab1.
* tab1 activates map3k7/137199534 [MAP3K7].
* map3k7/137199534 [MAP3K7] phosphorylates map3k14b/map3k14a, ikbkb/ikbkg/137172685 [IKBKA], map2k6/137201266 [MAP2K6] and nlk2/nlk1.
* ikbkb/ikbkg/137172685 [IKBKA] acts indirectly on nfkb1/nfkb2/rela.
* map3k14b/map3k14a acts indirectly on nfkb1/nfkb2/rela.
* map3k14b/map3k14a phosphorylates ikbkb/ikbkg/137172685 [IKBKA].
* myd88 activates irak4.
* irak4 indirectly activates traf6.
* traf6 binds tab1.
* map3k13 phosphorylates map2k7.
* map3k20a/137194032 [ZAK] phosphorylates map2k7.
* akt3b group (akt3b, akt2, akt3a, akt1, 137195121 [AKT]) inhibits map3k5/si:ch211-1i11.3 and map2k4b/137168535 [MAP2K4] by phosphorylation.
* ptpn5 group inhibits mapk10 group and mapk11 group by dephosphorylation.
* gadd45gb.1 group (gadd45gb.1, gadd45ab, gadd45aa, gadd45ga, 137170502 [GADD45], 137187251 [GADD45], 137199653 [GADD45]) activates map3k4.
* map3k4 activates map2k6/137201266 [MAP2K6] by phosphorylation.
* tab2 binds traf6.
* tab2 activates map3k7/137199534 [MAP3K7].
* taok3a group (taok3a, taok3b, taok2b, taok1a, taok2a, 137195718 [TAO]) activates map2k6/137201266 [MAP2K6] by phosphorylation.
* ppm1bb/ppm1ba inhibits map3k7/137199534 [MAP3K7] by dephosphorylation.
* ppp5c inhibits map3k5/si:ch211-1i11.3 by dephosphorylation.
* map2k5 phosphorylates mapk7.
* mapk7 phosphorylates nr4a1/137181742 [NR4A1].

Genes:
* casp3a (137179947): caspase 3 [K02187; EC 3.4.22.56]
* daxx (137198364): death-associated protein 6 [K02308]
* nfkb1 (137188639): nuclear factor NF-kappa-B p105 subunit [K02580]
* ngfb (137181191): (RefSeq) nerve growth factor [K02582]
* ngfa (137184562): (RefSeq) neurotrophin-7 [K02582]
* ngfrb (137171898): tumor necrosis factor receptor superfamily member 16 [K02583]
* nradd (137191518): tumor necrosis factor receptor superfamily member 16 [K02583]
* ngfra (137201437): tumor necrosis factor receptor superfamily member 16 [K02583]
* prkcaa (137175677): (RefSeq) protein kinase C, alpha, a isoform X1 [K02677; EC 2.7.11.13]
* prkcab (137201400): (RefSeq) protein kinase C alpha type [K02677; EC 2.7.11.13]
* 137182813: GTPase HRas [K02833]
* 137180451: son of sevenless [K03099]
* sos2 (137199408): son of sevenless [K03099]
* tradd (137183385): tumor necrosis factor receptor type 1-associated DEATH domain protein [K03171]
* 137170614: TNF receptor-associated factor 2-like [K03173; EC 2.3.2.27]
* 137191330: TNF receptor-associated factor 2-like isoform X1 [K03173; EC 2.3.2.27]
* traf6 (137171040): (RefSeq) TNF receptor-associated factor 6 [K03175; EC 2.3.2.27]
* ntrk1 (137190954): neurotrophic tyrosine kinase receptor type 1 [K03176; EC 2.7.10.1]
* 137167927: heat shock 70 kDa protein 1 [K03283]
* hspa1b (137184400): (RefSeq) heat shock 70 kDa protein-like [K03283]
* hspa8b (137186233): (RefSeq) heat shock protein family A (Hsp70) member 8b [K03283]
* hsc70 (137191616): (RefSeq) heat shock cognate 71 kDa protein [K03283]
* 137195142: heat shock cognate 71 kDa protein [K03283]
* 137200945: heat shock 70 kDa protein 1-like [K03283]
* cacna1aa (137200997): voltage-dependent calcium channel P/Q type alpha-1A [K04344]
* prkacaa (137167878): protein kinase A [K04345; EC 2.7.11.11]
* prkacab (137176794): protein kinase A [K04345; EC 2.7.11.11]
* prkacba (137187715): protein kinase A [K04345; EC 2.7.11.11]
* prkacbb (137194274): protein kinase A [K04345; EC 2.7.11.11]
* gna12a (137180001): guanine nucleotide-binding protein subunit alpha-12 [K04346]
* 137180579: guanine nucleotide-binding protein G(I)/G(S)/G(O) subunit gamma-12 [K04347]
* gng12b (137188299): guanine nucleotide-binding protein G(I)/G(S)/G(O) subunit gamma-12 [K04347]
* gng12a (137193960): guanine nucleotide-binding protein G(I)/G(S)/G(O) subunit gamma-12 [K04347]
* ppp3ccb (137170247): serine/threonine-protein phosphatase 2B catalytic subunit [K04348; EC 3.1.3.16]
* 137175080: serine/threonine-protein phosphatase 2B catalytic subunit [K04348; EC 3.1.3.16]
* 137189031: serine/threonine-protein phosphatase 2B catalytic subunit [K04348; EC 3.1.3.16]
* ppp3cca (137191612): serine/threonine-protein phosphatase 2B catalytic subunit [K04348; EC 3.1.3.16]
* ppp3ca (137195567): serine/threonine-protein phosphatase 2B catalytic subunit [K04348; EC 3.1.3.16]
* rasgrf1 (137183026): Ras-specific guanine nucleotide-releasing factor 1 [K04349]
* 137184840: Ras-specific guanine nucleotide-releasing factor 1 [K04349]
* rasgrp4 (137186417): RAS guanyl-releasing protein 1 [K04350]
* 137199363: RAS guanyl-releasing protein 1 [K04350]
* rasa1a (137195569): Ras GTPase-activating protein 1 [K04352]
* 137181250: ras-related protein Rap-1b-like [K04353]
* bdnf (137181538): (RefSeq) brain-derived neurotrophic factor [K04355]
* ntf3 (137175907): (RefSeq) neurotrophin-3 [K04356]
* egf (137188701): (RefSeq) pro-epidermal growth factor [K04357]
* fgf5 (137169248): (RefSeq) fibroblast growth factor 5 [K04358]
* fgf10a (137171338): (RefSeq) fibroblast growth factor 10a [K04358]
* fgf10b (137172441): (RefSeq) fibroblast growth factor 10b [K04358]
* 137175513: fibroblast growth factor 6-like [K04358]
* fgf8b (137178169): (RefSeq) fibroblast growth factor 8b [K04358]
* fgf7 (137179726): (RefSeq) fibroblast growth factor 7 [K04358]
* 137180530: fibroblast growth factor 20-like [K04358]
* 137182693: fibroblast growth factor 6-like [K04358]
* fgf3 (137187797): (RefSeq) fibroblast growth factor 3 [K04358]
* fgf4 (137187814): (RefSeq) fibroblast growth factor 4 [K04358]
* fgf22 (137187979): (RefSeq) fibroblast growth factor 22 [K04358]
* 137188709: fibroblast growth factor 4-like [K04358]
* fgf20b (137189049): (RefSeq) fibroblast growth factor 20b [K04358]
* fgf16 (137189245): (RefSeq) fibroblast growth factor 16 [K04358]
* fgf18a (137189387): (RefSeq) fibroblast growth factor 18a isoform X1 [K04358]
* fgf24 (137189857): (RefSeq) fibroblast growth factor 24 [K04358]
* fgf17 (137191029): (RefSeq) fibroblast growth factor 17 [K04358]
* fgf9 (137192279): (RefSeq) fibroblast growth factor 4A [K04358]
* fgf8a (137197581): (RefSeq) fibroblast growth factor 8 [K04358]
* 137180105: platelet-derived growth factor subunit A-like isoform X1 [K04359]
* pdgfab (137200979): (RefSeq) platelet-derived growth factor alpha polypeptide b [K04359]
* ntrk2b (137170395): neurotrophic tyrosine kinase receptor type 2 [K04360; EC 2.7.10.1]
* ntrk2a (137198085): neurotrophic tyrosine kinase receptor type 2 [K04360; EC 2.7.10.1]
* 137173427: epidermal growth factor receptor [K04361; EC 2.7.10.1]
* egfra (137194347): epidermal growth factor receptor [K04361; EC 2.7.10.1]
* fgfr1b (137170484): fibroblast growth factor receptor 1 [K04362; EC 2.7.10.1]
* fgfr1a (137193156): fibroblast growth factor receptor 1 [K04362; EC 2.7.10.1]
* pdgfra (137188140): platelet-derived growth factor receptor alpha [K04363; EC 2.7.10.1]
* grb2b (137201275): (RefSeq) growth factor receptor-bound protein 2b [K04364]
* braf (137176313): B-Raf proto-oncogene serine/threonine-protein kinase [K04365; EC 2.7.11.1]
* raf1a (137184729): RAF proto-oncogene serine/threonine-protein kinase [K04366; EC 2.7.11.1]
* map2k1 (137183098): mitogen-activated protein kinase kinase 1 [K04368; EC 2.7.12.2]
* map2k2a (137187957): mitogen-activated protein kinase kinase 2 [K04369; EC 2.7.12.2]
* lamtor3 (137199592): ragulator complex protein LAMTOR3 [K04370]
* mapk3 (137168500): mitogen-activated protein kinase 1/3 [K04371; EC 2.7.11.24]
* mapk1 (137168993): mitogen-activated protein kinase 1/3 [K04371; EC 2.7.11.24]
* mknk2b (137187542): MAP kinase interacting serine/threonine kinase [K04372; EC 2.7.11.1]
* mknk1 (137187898): MAP kinase interacting serine/threonine kinase [K04372; EC 2.7.11.1]
* rps6ka3b (137173184): ribosomal protein S6 kinase alpha-1/2/3/6 [K04373; EC 2.7.11.1]
* rps6ka2 (137184076): ribosomal protein S6 kinase alpha-1/2/3/6 [K04373; EC 2.7.11.1]
* rps6kal (137189082): ribosomal protein S6 kinase alpha-1/2/3/6 [K04373; EC 2.7.11.1]
* rps6ka1 (137200108): ribosomal protein S6 kinase alpha-1/2/3/6 [K04373; EC 2.7.11.1]
* atf4b (137168272): cyclic AMP-dependent transcription factor ATF-4 [K04374]
* atf4a (137180124): cyclic AMP-dependent transcription factor ATF-4 [K04374]
* elk1 (137185162): ETS domain-containing protein Elk-1 [K04375]
* elk4 (137182089): ETS domain-containing protein Elk-4 [K04376]
* myca (137173074): Myc proto-oncogene protein [K04377]
* 137169487: protein c-Fos-like isoform X1 [K04379]
* fosab (137169488): (RefSeq) v-fos FBJ murine osteosarcoma viral oncogene homolog Ab [K04379]
* fosaa (137200246): (RefSeq) protein c-Fos [K04379]
* stmn1b (137191678): stathmin 1 [K04381]
* stmn1a (137198003): stathmin 1 [K04381]
* 137193257: TGF-beta receptor type-2-like [K04388; EC 2.7.11.30]
* 137198714: TGF-beta receptor type-2-like isoform X1 [K04388; EC 2.7.11.30]
* 137168445: ras-related C3 botulinum toxin substrate 1-like [K04392]
* rac1a (137171527): (RefSeq) ras-related C3 botulinum toxin substrate 1 [K04392]
* cdc42 (137182079): (RefSeq) cell division control protein 42 homolog isoform X1 [K04393]
* 137184836: cell division control protein 42 homolog isoform X1 [K04393]
* cdc42l (137191231): (RefSeq) cell division cycle 42, like [K04393]
* 137198316: cell division control protein 42 homolog [K04393]
* gadd45gb.1 (137170501): growth arrest and DNA-damage-inducible protein [K04402]
* 137170502: growth arrest and DNA-damage-inducible protein [K04402]
* 137187251: growth arrest and DNA-damage-inducible protein [K04402]
* gadd45ab (137188303): growth arrest and DNA-damage-inducible protein [K04402]
* gadd45aa (137193962): growth arrest and DNA-damage-inducible protein [K04402]
* gadd45ga (137198889): growth arrest and DNA-damage-inducible protein [K04402]
* 137199653: growth arrest and DNA-damage-inducible protein [K04402]
* tab1 (137180137): TAK1-binding protein 1 [K04403]
* tab2 (137168999): TAK1-binding protein 2 [K04404]
* 137180463: mitogen-activated protein kinase kinase kinase kinase 3-like isoform X1 [K04406; EC 2.7.11.1]
* 137177330: mitogen-activated protein kinase kinase kinase kinase 4 [K04407; EC 2.7.11.1]
* si:zfos-2326c3.2 (137188992): mitogen-activated protein kinase kinase kinase kinase 4 [K04407; EC 2.7.11.1]
* map4k4 (137193153): mitogen-activated protein kinase kinase kinase kinase 4 [K04407; EC 2.7.11.1]
* pak1 (137186525): (RefSeq) serine\/threonine-protein kinase PAK 1 isoform X1 [K04409; EC 2.7.11.1]
* pak2b (137188107): p21-activated kinase 2 [K04410; EC 2.7.11.1]
* 137199446: p21-activated kinase 2 [K04410; EC 2.7.11.1]
* 137180940: serine/threonine kinase 4 [K04411]
* map4k2 (137174016): mitogen-activated protein kinase kinase kinase kinase 2 [K04414; EC 2.7.11.1]
* map3k9 (137199845): mitogen-activated protein kinase kinase kinase 9 [K04417; EC 2.7.11.25]
* map3k10 (137186140): mitogen-activated protein kinase kinase kinase 10 [K04418; EC 2.7.11.25]
* 137174106: mitogen-activated protein kinase kinase kinase 11 [K04419; EC 2.7.11.25]
* map3k2 (137176759): mitogen-activated protein kinase kinase kinase 2 [K04420; EC 2.7.11.25]
* map3k22 (137173593): mitogen-activated protein kinase kinase kinase 3 [K04421; EC 2.7.11.25]
* map3k3 (137201048): mitogen-activated protein kinase kinase kinase 3 [K04421; EC 2.7.11.25]
* map3k13 (137192576): mitogen-activated protein kinase kinase kinase 13 [K04422; EC 2.7.11.25]
* map3k20a (137192689): sterile alpha motif and leucine zipper containing kinase AZK [K04424; EC 2.7.11.25]
* 137194032: sterile alpha motif and leucine zipper containing kinase AZK [K04424; EC 2.7.11.25]
* map3k5 (137169215): mitogen-activated protein kinase kinase kinase 5 [K04426; EC 2.7.11.25]
* si:ch211-1i11.3 (137191091): mitogen-activated protein kinase kinase kinase 5 [K04426; EC 2.7.11.25]
* map3k7 (137169903): mitogen-activated protein kinase kinase kinase 7 [K04427; EC 2.7.11.25]
* 137199534: mitogen-activated protein kinase kinase kinase 7 [K04427; EC 2.7.11.25]
* map3k4 (137196897): mitogen-activated protein kinase kinase kinase 4 [K04428; EC 2.7.11.25]
* taok3a (137168027): thousand and one amino acid protein kinase [K04429; EC 2.7.11.1]
* taok3b (137171028): thousand and one amino acid protein kinase [K04429; EC 2.7.11.1]
* taok2b (137171514): thousand and one amino acid protein kinase [K04429; EC 2.7.11.1]
* taok1a (137186256): thousand and one amino acid protein kinase [K04429; EC 2.7.11.1]
* 137195718: thousand and one amino acid protein kinase [K04429; EC 2.7.11.1]
* taok2a (137200944): thousand and one amino acid protein kinase [K04429; EC 2.7.11.1]
* 137168535: mitogen-activated protein kinase kinase 4 [K04430; EC 2.7.12.2]
* map2k4b (137172396): mitogen-activated protein kinase kinase 4 [K04430; EC 2.7.12.2]
* map2k7 (137175071): mitogen-activated protein kinase kinase 7 [K04431; EC 2.7.12.2]
* map2k6 (137171508): mitogen-activated protein kinase kinase 6 [K04433; EC 2.7.12.2]
* 137201266: mitogen-activated protein kinase kinase 6 [K04433; EC 2.7.12.2]
* 137169533: C-Jun-amino-terminal kinase-interacting protein 1-like isoform X1 [K04434]
* 137182480: C-Jun-amino-terminal kinase-interacting protein 1-like isoform X1 [K04434]
* mapk8ip2 (137182922): (RefSeq) C-Jun-amino-terminal kinase-interacting protein 2 isoform X1 [K04435]
* mapk8ip3 (137200832): mitogen-activated protein kinase 8 interacting protein 3 [K04436]
* flna (137184009): filamin-A [K04437]
* crkl (137170598): C-crk adapter molecule crk [K04438]
* crk (137185673): C-crk adapter molecule crk [K04438]
* 137196009: C-crk adapter molecule crk [K04438]
* 137174807: arrestin red cell-like [K04439]
* 137196127: arrestin red cell isoform X1 [K04439]
* mapk10 (137171197): mitogen-activated protein kinase 8/9/10 (c-Jun N-terminal kinase) [K04440; EC 2.7.11.24]
* mapk8b (137172471): mitogen-activated protein kinase 8/9/10 (c-Jun N-terminal kinase) [K04440; EC 2.7.11.24]
* mapk9 (137189300): mitogen-activated protein kinase 8/9/10 (c-Jun N-terminal kinase) [K04440; EC 2.7.11.24]
* mapk8a (137196989): mitogen-activated protein kinase 8/9/10 (c-Jun N-terminal kinase) [K04440; EC 2.7.11.24]
* mapk11 (137175633): p38 MAP kinase [K04441; EC 2.7.11.24]
* mapk12b (137175634): p38 MAP kinase [K04441; EC 2.7.11.24]
* mapk14b (137181794): p38 MAP kinase [K04441; EC 2.7.11.24]
* mapk12a (137182759): p38 MAP kinase [K04441; EC 2.7.11.24]
* zgc:171775 (137184094): p38 MAP kinase [K04441; EC 2.7.11.24]
* mapk13 (137184131): p38 MAP kinase [K04441; EC 2.7.11.24]
* mapk14a (137184416): p38 MAP kinase [K04441; EC 2.7.11.24]
* mapkapk5 (137199212): mitogen-activated protein kinase-activated protein kinase 5 [K04442; EC 2.7.11.1]
* mapkapk2a (137181761): mitogen-activated protein kinase-activated protein kinase 2 [K04443; EC 2.7.11.1]
* 137184674: mitogen-activated protein kinase-activated protein kinase 2 [K04443; EC 2.7.11.1]
* 137181613: mitogen-activated protein kinase-activated protein kinase 3 [K04444; EC 2.7.11.1]
* mapkapk3 (137181961): mitogen-activated protein kinase-activated protein kinase 3 [K04444; EC 2.7.11.1]
* rps6ka5 (137199288): ribosomal protein S6 kinase alpha-5 [K04445; EC 2.7.11.1]
* 137191848: nuclear factor of activated T-cells, cytoplasmic 1 [K04446]
* nfatc1 (137198451): nuclear factor of activated T-cells, cytoplasmic 1 [K04446]
* jun (137188072): transcription factor AP-1 [K04448]
* 137193829: transcription factor AP-1 [K04448]
* atf2 (137192701): cyclic AMP-dependent transcription factor ATF-2 [K04450]
* tp53 (137174840): tumor protein p53 [K04451]
* ddit3 (137181278): DNA damage-inducible transcript 3 [K04452]
* max (137169755): Max protein [K04453]
* 137199603: Max protein [K04453]
* 137170897: MADS-box transcription enhancer factor 2C [K04454]
* mef2cb (137195498): MADS-box transcription enhancer factor 2C [K04454]
* 137170755: heat shock protein beta-1 [K04455]
* hspb1 (137195270): heat shock protein beta-1 [K04455]
* akt3b (137180267): RAC serine/threonine-protein kinase [K04456; EC 2.7.11.1]
* akt2 (137185810): RAC serine/threonine-protein kinase [K04456; EC 2.7.11.1]
* 137195121: RAC serine/threonine-protein kinase [K04456; EC 2.7.11.1]
* akt3a (137197233): RAC serine/threonine-protein kinase [K04456; EC 2.7.11.1]
* akt1 (137199295): RAC serine/threonine-protein kinase [K04456; EC 2.7.11.1]
* ppm1na (137186115): protein phosphatase 1A [K04457; EC 3.1.3.16]
* ppm1aa (137200293): protein phosphatase 1A [K04457; EC 3.1.3.16]
* dusp4 (137170960): dual specificity protein phosphatase [K04459; EC 3.1.3.16, 3.1.3.48]
* dusp16 (137175560): dual specificity protein phosphatase [K04459; EC 3.1.3.16, 3.1.3.48]
* dusp5 (137175911): dual specificity protein phosphatase [K04459; EC 3.1.3.16, 3.1.3.48]
* dusp7 (137181309): dual specificity protein phosphatase [K04459; EC 3.1.3.16, 3.1.3.48]
* dusp8a (137182790): dual specificity protein phosphatase [K04459; EC 3.1.3.16, 3.1.3.48]
* 137184739: dual specificity protein phosphatase [K04459; EC 3.1.3.16, 3.1.3.48]
* dusp2 (137199536): dual specificity protein phosphatase [K04459; EC 3.1.3.16, 3.1.3.48]
* si:ch211-195b15.8 (137200851): dual specificity protein phosphatase [K04459; EC 3.1.3.16, 3.1.3.48]
* ppp5c (137186422): serine/threonine-protein phosphatase 5 [K04460; EC 3.1.3.16]
* ppm1bb (137171616): protein phosphatase 1B [K04461; EC 3.1.3.16]
* ppm1ba (137197252): protein phosphatase 1B [K04461; EC 3.1.3.16]
* mecom (137185914): [histone H3]-lysine9 N-methyltransferase (ecotropic virus integration site 1 protein) [K04462; EC 2.1.1.367]
* map2k5 (137179561): mitogen-activated protein kinase kinase 5 [K04463; EC 2.7.12.2]
* mapk7 (137171641): mitogen-activated protein kinase 7 [K04464; EC 2.7.11.24]
* 137181742: nuclear receptor subfamily 4 group A member 1 [K04465]
* nr4a1 (137184927): nuclear receptor subfamily 4 group A member 1 [K04465]
* map3k14b (137172089): mitogen-activated protein kinase kinase kinase 14 [K04466; EC 2.7.11.25]
* map3k14a (137201184): mitogen-activated protein kinase kinase kinase 14 [K04466; EC 2.7.11.25]
* 137172685: inhibitor of nuclear factor kappa-B kinase subunit alpha-like [K04467; EC 2.7.11.10]
* nlk2 (137185576): nemo like kinase [K04468; EC 2.7.11.24]
* nlk1 (137200946): nemo like kinase [K04468; EC 2.7.11.24]
* nfkb2 (137197535): nuclear factor of kappa light polypeptide gene enhancer in B-cells 2 [K04469]
* 137168575: interleukin-1 beta-like [K04519]
* insb (137188744): (RefSeq) preproinsulin b [K04526]
* 137195030: insulin-like [K04526]
* 137195041: insulin [K04526]
* insrb (137187775): insulin receptor [K04527; EC 2.7.10.1]
* insra (137194431): insulin receptor [K04527; EC 2.7.10.1]
* tgfbr1b (137172994): TGF-beta receptor type-1 [K04674; EC 2.7.11.30]
* myd88 (137173595): myeloid differentiation primary response protein MyD88 [K04729]
* irak4 (137183315): interleukin-1 receptor-associated kinase 4 [K04733; EC 2.7.11.1]
* rela (137174041): transcription factor p65 [K04735]
* cacna1bb (137171096): voltage-dependent calcium channel N type alpha-1B [K04849]
* cacna1ba (137190980): voltage-dependent calcium channel N type alpha-1B [K04849]
* cacna1c (137175543): voltage-dependent calcium channel L type alpha-1C [K04850]
* cacna1da (137181509): voltage-dependent calcium channel L type alpha-1D [K04851]
* cacna1db (137184236): voltage-dependent calcium channel L type alpha-1D [K04851]
* cacna1ea (137187806): voltage-dependent R-type calcium channel subunit alpha-1E [K04852]
* 137194286: voltage-dependent R-type calcium channel subunit alpha-1E-like isoform X1 [K04852]
* cacna1fa (137184868): voltage-dependent calcium channel L type alpha-1F [K04853]
* cacna1fb (137185146): voltage-dependent calcium channel L type alpha-1F [K04853]
* cacna1g (137172678): voltage-dependent calcium channel T type alpha-1G [K04854]
* cacna1ha (137167843): voltage-dependent calcium channel T type alpha-1H [K04855]
* 137180151: voltage-dependent calcium channel T type alpha-1I [K04856]
* cacna1ia (137200913): voltage-dependent calcium channel T type alpha-1I [K04856]
* 137184463: voltage-dependent calcium channel L type alpha-1S [K04857]
* cacna2d1a (137176215): voltage-dependent calcium channel alpha-2/delta-1 [K04858]
* 137182950: voltage-dependent calcium channel alpha-2/delta-1 [K04858]
* cacna2d2a (137181379): voltage-dependent calcium channel alpha-2/delta-2 [K04859]
* 137181487: voltage-dependent calcium channel alpha-2/delta-2 [K04859]
* 137181511: voltage-dependent calcium channel subunit alpha-2/delta-3-like [K04860]
* 137184579: voltage-dependent calcium channel subunit alpha-2/delta-3-like isoform X1 [K04860]
* cacna2d4a (137175725): voltage-dependent calcium channel alpha-2/delta-4 [K04861]
* 137183651: voltage-dependent calcium channel alpha-2/delta-4 [K04861]
* 137175736: voltage-dependent calcium channel gamma-1 [K04866]
* cacng1b (137201445): voltage-dependent calcium channel gamma-1 [K04866]
* cacng3b (137168146): voltage-dependent calcium channel gamma-3 [K04868]
* cacng3a (137180586): voltage-dependent calcium channel gamma-3 [K04868]
* 137175707: voltage-dependent calcium channel gamma-5 [K04870]
* cacng5b (137201047): voltage-dependent calcium channel gamma-5 [K04870]
* cacng6b (137191302): voltage-dependent calcium channel gamma-6 [K04871]
* 137191304: voltage-dependent calcium channel gamma-7 [K04872]
* cacng7a (137198289): voltage-dependent calcium channel gamma-7 [K04872]
* cacng8b (137191303): voltage-dependent calcium channel gamma-8 [K04873]
* 137198290: voltage-dependent calcium channel gamma-8 [K04873]
* erbb2 (137171594): receptor tyrosine-protein kinase erbB-2 [K05083; EC 2.7.10.1]
* erbb3a (137181637): receptor tyrosine-protein kinase erbB-3 [K05084; EC 2.7.10.1]
* erbb3b (137184490): receptor tyrosine-protein kinase erbB-3 [K05084; EC 2.7.10.1]
* 137192539: receptor tyrosine-protein kinase erbB-4-like [K05085; EC 2.7.10.1]
* igf1ra (137182993): insulin-like growth factor 1 receptor [K05087; EC 2.7.10.1]
* igf1rb (137186661): insulin-like growth factor 1 receptor [K05087; EC 2.7.10.1]
* pdgfrb (137189324): platelet-derived growth factor receptor beta [K05089; EC 2.7.10.1]
* 137196227: platelet-derived growth factor receptor beta [K05089; EC 2.7.10.1]
* csf1ra (137189325): macrophage colony-stimulating factor 1 receptor [K05090; EC 2.7.10.1]
* kitb (137173725): proto-oncogene tyrosine-protein kinase Kit [K05091; EC 2.7.10.1]
* kita (137188139): proto-oncogene tyrosine-protein kinase Kit [K05091; EC 2.7.10.1]
* fgfr2 (137196768): fibroblast growth factor receptor 2 [K05093; EC 2.7.10.1]
* fgfr3 (137199419): fibroblast growth factor receptor 3 [K05094; EC 2.7.10.1]
* fgfr4 (137195915): fibroblast growth factor receptor 4 [K05095; EC 2.7.10.1]
* flt1 (137173500): FMS-like tyrosine kinase 1 [K05096; EC 2.7.10.1]
* kdrl (137189604): FMS-like tyrosine kinase 1 [K05096; EC 2.7.10.1]
* flt4 (137189191): FMS-like tyrosine kinase 4 [K05097; EC 2.7.10.1]
* kdr (137188138): kinase insert domain protein receptor [K05098; EC 2.7.10.1]
* met (137183509): proto-oncogene tyrosine-protein kinase Met [K05099; EC 2.7.10.1]
* epha2a (137181394): Eph receptor A2 [K05103; EC 2.7.10.1]
* epha2b (137184166): Eph receptor A2 [K05103; EC 2.7.10.1]
* ret (137196731): proto-oncogene tyrosine-protein kinase Ret [K05126; EC 2.7.10.1]
* vegfab (137169753): (RefSeq) vascular endothelial growth factor Ab isoform X1 [K05448]
* vegfaa (137191991): (RefSeq) vascular endothelial growth factor A-A isoform X1 [K05448]
* 137177267: vascular endothelial growth factor C-like [K05449]
* vegfc (137179641): (RefSeq) vascular endothelial growth factor C [K05449]
* vegfd (137180202): (RefSeq) vascular endothelial growth factor D [K05449]
* pdgfd (137185983): (RefSeq) platelet-derived growth factor D isoform X1 [K05450]
* pdgfc (137189820): (RefSeq) platelet-derived growth factor C isoform X1 [K05450]
* gdnfa (137170439): (RefSeq) glial cell line-derived neurotrophic factor [K05452]
* gdnfb (137197979): (RefSeq) glial cell line-derived neurotrophic factor [K05452]
* igf1 (137175740): (RefSeq) insulin-like growth factor I [K05459]
* igf3 (137183966): (RefSeq) insulin-like growth factor 3 [K05459]
* hgfa (137175888): (RefSeq) hepatocyte growth factor a isoform X1 [K05460]
* hgfb (137182949): (RefSeq) hepatocyte growth factor [K05460]
* 137175780: uncharacterized protein [K05461]
* kitlga (137183496): (RefSeq) kit ligand a [K05461]
* 137170410: ephrin-A5b-like [K05462]
* 137187220: ephrin-A2-like [K05462]
* efna1b (137191400): (RefSeq) ephrin-A1b [K05462]
* efna3b (137191401): (RefSeq) ephrin-A3b [K05462]
* si:dkey-246i14.3 (137191402): (RefSeq) ephrin-A4 [K05462]
* efna1a (137198754): (RefSeq) ephrin-A1a isoform X1 [K05462]
* efna3a (137198755): (RefSeq) ephrin-A3 [K05462]
* efna5b (137198896): (RefSeq) ephrin-A5b isoform X1 [K05462]
* efna2a (137199899): (RefSeq) ephrin-A2 [K05462]
* angpt4 (137180939): (RefSeq) angiopoietin-1 [K05465]
* angpt1 (137198674): (RefSeq) angiopoietin-1 [K05465]
* angpt2a (137196946): (RefSeq) angiopoietin-2a [K05466]
* angpt2b (137197867): (RefSeq) angiopoietin-2b [K05466]
* cdc25b (137199539): M-phase inducer phosphatase 2 [K05866; EC 3.1.3.48]
* ppp3r1b (137180335): serine/threonine-protein phosphatase 2B regulatory subunit [K06268]
* ppp3r1a (137197390): serine/threonine-protein phosphatase 2B regulatory subunit [K06268]
* ikbkb (137199887): inhibitor of nuclear factor kappa-B kinase subunit beta [K07209; EC 2.7.11.10]
* ikbkg (137184053): inhibitor of nuclear factor kappa-B kinase subunit gamma [K07210]
* kras (137182850): (RefSeq) GTPase KRas isoform X1 [K07827]
* zgc:55558 (137200844): (RefSeq) GTPase KRas [K07827]
* rras2 (137182059): Ras-related protein R-Ras2 [K07830]
* rras (137200852): Ras-related protein R-Ras2 [K07830]
* mrasa (137192435): Ras-related protein M-Ras [K07831]
* 137175489: Ras-related protein Rap-1B [K07836]
* rac2 (137180147): Ras-related C3 botulinum toxin substrate 2 [K07860]
* rac3a (137167967): Ras-related C3 botulinum toxin substrate 3 [K07861]
* rac3b (137172058): Ras-related C3 botulinum toxin substrate 3 [K07861]
* rapgef2b (137189831): Rap guanine nucleotide exchange factor 2 [K08018]
* nf1a (137185580): neurofibromin 1 [K08052]
* rasa2 (137185935): Ras GTPase-activating protein 2 [K08053]
* tgfa (137181455): (RefSeq) protransforming growth factor alpha isoform X1 [K08774]
* araf (137191317): A-Raf proto-oncogene serine/threonine-protein kinase [K08845; EC 2.7.11.1]
* 137200339: proepiregulin-like [K09784]
* rasgrf2a (137170741): Ras-specific guanine nucleotide-releasing factor 2 [K12326]
* 137199480: Ras-specific guanine nucleotide-releasing factor 2 [K12326]
* 137174103: RAS guanyl-releasing protein 2 [K12361]
* rasgrp3 (137196611): RAS guanyl-releasing protein 3 [K12362]
* tgfb1a (137186440): (RefSeq) transforming growth factor, beta 1a [K13375]
* tgfb5 (137189563): (RefSeq) transforming growth factor beta-2 proprotein [K13376]
* tgfb2 (137191996): (RefSeq) transforming growth factor beta-2 proprotein [K13376]
* 137168848: transforming growth factor beta-3 proprotein-like [K13377]
* tgfb3 (137200452): (RefSeq) transforming growth factor beta-3 proprotein [K13377]
* igf2b (137182796): (RefSeq) insulin-like growth factor 2b isoform X1 [K13769]
* pla2g4ab (137187521): cytosolic phospholipase A2 [K16342; EC 3.1.1.4]
* 137201132: cytosolic phospholipase A2 [K16342; EC 3.1.1.4]
* rps6ka4 (137195315): ribosomal protein S6 kinase alpha-4 [K16510; EC 2.7.11.1]
* pgfb (137199848): (RefSeq) placenta growth factor [K16859]
* nfatc3b (137183539): nuclear factor of activated T-cells, cytoplasmic 3 [K17333]
* nfatc3a (137185022): nuclear factor of activated T-cells, cytoplasmic 3 [K17333]
* pdgfba (137180119): (RefSeq) platelet-derived growth factor beta polypeptide a [K17386]
* map3k21 (137197222): mitogen-activated protein kinase kinase kinase MLK4 [K17534; EC 2.7.11.25]
* 137168466: dual specificity protein phosphatase 3 [K17614; EC 3.1.3.16, 3.1.3.48]
* dusp3a (137171867): dual specificity protein phosphatase 3 [K17614; EC 3.1.3.16, 3.1.3.48]
* ptpn5 (137182791): tyrosine-protein phosphatase non-receptor type 5 [K18018; EC 3.1.3.48]
* 137185183: tyrosine-protein phosphatase non-receptor type 7 [K18019; EC 3.1.3.48]
* fgf1a (137189255): (RefSeq) putative fibroblast growth factor 1 [K18496]
* 137195836: putative fibroblast growth factor 1 isoform X1 [K18496]
* fgf2 (137189867): (RefSeq) fibroblast growth factor 2 [K18497]
* 137179987: classical protein kinase C beta type [K19662; EC 2.7.11.13]
* prkcbb (137200981): classical protein kinase C beta type [K19662; EC 2.7.11.13]
* prkcg (137191306): classical protein kinase C gamma type [K19663; EC 2.7.11.13]
* dusp10 (137168785): dual specificity protein phosphatase 10 [K20216; EC 3.1.3.16, 3.1.3.48]
* dusp1 (137189193): dual specificity protein phosphatase 1 [K21278; EC 3.1.3.16, 3.1.3.48]
* dusp6 (137183500): dual specificity protein phosphatase 6 [K21946; EC 3.1.3.16, 3.1.3.48]
* fgf23 (137175512): (RefSeq) fibroblast growth factor 23 [K22428]
* 137182692: fibroblast growth factor 23-like isoform X1 [K22428]
* fgf21 (137172637): (RefSeq) fibroblast growth factor 21 isoform X1 [K22429]
* fgf19 (137187831): (RefSeq) fibroblast growth factor 19 isoform X1 [K22603]
* 137194451: neurturin [K25414]
* 137193972: glial cell line-derived neurotrophic factor [K25415]
